Organism: Actinidia chinensis
Source: MapMan bin assignment (PLAZA 5.0)

Nicotinamidase (4):
Actinidia02395, Actinidia13714, Actinidia24560, Actinidia28822

Nicotinate phosphoribosyltransferase (3):
Actinidia03793, Actinidia12044, Actinidia16477

MapMan bin: Coenzyme metabolism > NAD/NADP biosynthesis > Preiss-Handler salvage pathway
Identifier: 7.9.2
Parent bin: Coenzyme metabolism > NAD/NADP biosynthesis
Child terms with annotated genes: Coenzyme metabolism > NAD/NADP biosynthesis > Preiss-Handler salvage pathway > nicotinamidase (NIC) (4); Coenzyme metabolism > NAD/NADP biosynthesis > Preiss-Handler salvage pathway > nicotinate phosphoribosyltransferase (NAPRT) (3)
